Cell wall organisation > pectin > homogalacturonan > biosynthesis
Aegilops tauschii, MapMan bin assignment (PLAZA 5.0)

Identifier: 21.3.1.1
Parent bin: Cell wall organisation > pectin > homogalacturonan
Child terms with annotated genes: Cell wall organisation > pectin > homogalacturonan > biosynthesis > GAUT1:GAUT7 galacturonosyltransferase heterodimer (5); Cell wall organisation > pectin > homogalacturonan > biosynthesis > methyltransferase (CGR) (1)

Cell wall organisation > pectin > homogalacturonan > biosynthesis > GAUT1:GAUT7 galacturonosyltransferase heterodimer (5):
- AET4Gv20050200
- AET2Gv20175600
- AET4Gv20457900
- AET5Gv20734200
- AET5Gv20375100

Cell wall organisation > pectin > homogalacturonan > biosynthesis > methyltransferase (CGR) (1):
- AET3Gv20139300
